Organism: Bifidobacterium parmae. Proteins placed by automatic annotation (unreviewed entries).

Member: glucose-6-phosphate isomerase (EC 5.3.1.9). Genes: pgi (Uis4E_1482, A0A2N5J0B4)
  alpha-D-glucose 6-phosphate = beta-D-fructose 6-phosphate [RHEA:11816]
Member: triose-phosphate isomerase (EC 5.3.1.1). Genes: tpiA (Uis4E_1634, A0A2N5IZ51)
  D-glyceraldehyde 3-phosphate = dihydroxyacetone phosphate [RHEA:18585]

Pathway: gluconeogenesis (carbohydrate biosynthesis) in Bifidobacterium parmae.
